One subsystem of AGORA2 Propionibacterium sp HGH0353, a genome-scale metabolic model of Propionibacterium sp HGH0353, version 2.01: 6 reactions and 8 genes.
Reactions are grouped by the subsystem they have in other AGORA2 strains.

1. D-Fructose 1-Phosphate D-Glyceraldehyde-3-Phosphate-Lyase, EC 4.1.2.13
   D-Fructose 1-phosphate <-> Dihydroxyacetone phosphate + D-Glyceraldehyde  (cytoplasm)
   Genes: HMPREF1485_RS03450 or HMPREF1485_RS07595

2. Hexokinase (D-Fructose:ATP), EC 2.7.1.1, 2.7.1.4
   ATP + D-Fructose -> ADP + D-Fructose 6-phosphate + H+  (cytoplasm)

3. Mannose-6-Phosphate Isomerase, EC 5.3.1.8
   D-Mannose 6-phosphate <-> D-Fructose 6-phosphate  (cytoplasm)
   Genes: HMPREF1485_RS08030 or HMPREF1485_RS03715 or HMPREF1485_RS05650

4. sorbitol-6-phosphate dehydrogenase, EC 1.1.1.140
   NAD+ + D-Sorbitol 6-phosphate <-> D-Fructose 6-phosphate + H+ + NADH  (cytoplasm)
   Genes: HMPREF1485_RS07585

5. mannose-1-phosphate guanylyltransferase, EC 2.7.7.13
   GTP + H+ + D-Mannose 1-phosphate -> GDP-alpha-D-mannose(2-) + Diphosphate  (cytoplasm)
   Genes: HMPREF1485_RS01685

6. Alpha-galactosidase (EC 3.2.1.22)
   H2O + mannotriose (beta-1,4) <-> D-Galactose + Melibiose  (cytoplasm)
   Genes: HMPREF1485_RS02275

Subsystem: Fructose and mannose metabolism